Pathway: Sphingolipid metabolism - Phytophthora infestans
KEGG pathway pif00600
Organism: Phytophthora infestans (Eukaryotes > Protists > Stramenopiles > Oomycetes)
Genes are placed on KEGG's reference pathway by orthology. The organism may not use every step.
Class: Metabolism > Lipid metabolism

[Sphingosine degradation (module M00100, complete in this genome)]
(1) Sphingosine => Sphingosine 1-phosphate. Sphingosine + ATP <=> Sphingosine 1-phosphate + ADP (R01926, EC 2.7.1.91). Catalysed by sphingosine kinase: PITG_13546.
(2) Sphingosine 1-phosphate => Ethanolamine phosphate. Sphingosine 1-phosphate <=> Ethanolamine phosphate + Hexadecenal (R06516, EC 4.1.2.27). Catalysed by sphinganine-1-phosphate aldolase: PITG_00380.

[Sphingosine biosynthesis (module M00099, partly present)]
(1) Palmitoyl-CoA => 3-Dehydrosphinganine. Palmitoyl-CoA + L-Serine <=> 3-Dehydrosphinganine + CoA + CO2 (R01281, EC 2.3.1.50). Catalysed by serine palmitoyltransferase: PITG_01604, PITG_01605, PITG_10028.
(2) 3-Dehydrosphinganine => Sphinganine. Sphinganine + NADP+ <=> 3-Dehydrosphinganine + NADPH + H+ (R02978, EC 1.1.1.102). Catalysed by 3-dehydrosphinganine reductase: PITG_02483, PITG_02585, PITG_20117.
(3) Sphinganine => Dihydroceramide. Reaction R06517. No gene is listed for this step.
(4) Dihydroceramide => N-Acylsphingosine. Dihydroceramide + 2 Ferrocytochrome b5 + Oxygen + 2 H+ <=> N-Acylsphingosine + 2 Ferricytochrome b5 + 2 H2O (R06519, EC 1.14.19.17). Catalysed by sphingolipid 4-desaturase/C4-monooxygenase: PITG_13403.
(5) N-Acylsphingosine => Sphingosine. N-Acylsphingosine + H2O <=> Fatty acid + Sphingosine (R01494, EC 3.5.1.23). Catalysed by neutral ceramidase: PITG_00324, PITG_05770.

[Further reactions]
  Dihydroceramide => Sphinganine. Dihydroceramide + H2O <=> Fatty acid + Sphinganine (R06518, EC 3.5.1.23). Catalysed by dihydroceramidase: PITG_10138, PITG_10139; neutral ceramidase: PITG_00324, PITG_05770.
  Sphinganine => Sphinganine 1-phosphate. ATP + Sphinganine <=> ADP + Sphinganine 1-phosphate (R02976, EC 2.7.1.91). Catalysed by sphingosine kinase: PITG_13546.
  Sphinganine 1-phosphate => Ethanolamine phosphate. Sphinganine 1-phosphate <=> Ethanolamine phosphate + Hexadecanal (R02464, EC 4.1.2.27). Catalysed by sphinganine-1-phosphate aldolase: PITG_00380.
  Phytoceramide => Phytosphingosine. Phytoceramide + H2O <=> Fatty acid + Phytosphingosine (R06528, EC 3.5.1.23). Catalysed by neutral ceramidase: PITG_00324, PITG_05770.
  N-Acylsphingosine => Galactosylceramide. UDP-alpha-D-galactose + N-Acylsphingosine <=> UDP + Galactosylceramide (R01500, EC 2.4.1.47). Catalysed by ceramide galactosyltransferase: PITG_05764.
  Sphingomyelin => N-Acylsphingosine. Sphingomyelin + H2O <=> N-Acylsphingosine + Choline phosphate (R02541, EC 3.1.4.12). Catalysed by sphingomyelin phosphodiesterase 2: PITG_06556.
  N-Acylsphingosine => Ceramide phosphoethanolamine. Phosphatidylethanolamine + N-Acylsphingosine <=> Ceramide phosphoethanolamine + 1,2-Diacyl-sn-glycerol (R13541, EC 2.7.8.48). Catalysed by ceramide phosphoethanolamine synthase / phosphatidylethanolamine phospholipase C: PITG_02981.
  Sphingosine => Psychosine. UDP-alpha-D-galactose + Sphingosine <=> UDP + Psychosine (R01928, EC 2.4.1.47). Catalysed by ceramide galactosyltransferase: PITG_05764.
  Glucosylceramide => N-Acylsphingosine. Glucosylceramide + H2O <=> D-Glucose + N-Acylsphingosine (R01498, EC 3.2.1.45). Catalysed by glucosylceramidase: PITG_04207, PITG_04254, PITG_04255, PITG_08000, PITG_08001, PITG_08002, PITG_08004, PITG_08191, PITG_09101, PITG_17500, PITG_17501, PITG_17506, PITG_17507, PITG_17508, PITG_17509, PITG_19939.
  D-Glucosylsphingosine => Sphingosine. D-Glucosylsphingosine + H2O <=> D-Glucose + Sphingosine (R13178, EC 3.2.1.45). Catalysed by glucosylceramidase: PITG_04207, PITG_04254, PITG_04255, PITG_08000, PITG_08001, PITG_08002, PITG_08004, PITG_08191, PITG_09101, PITG_17500, PITG_17501, PITG_17506, PITG_17507, PITG_17508, PITG_17509, PITG_19939.

[Other genes on the map]
  PITG_04824: hypothetical protein [K12382]

[Modules complete in this genome]
  Sphingosine degradation (M00100)
